Fatty acids biosynthesis in Pelagibacterium halotolerans B2

Genome GCF_000230555.1 (Alphaproteobacteria); 15 of 15 orthologous groups present.

- AccA, Acetyl-CoA carboxylase alpha subunit (COG0825; EC 6.4.1.2): KKY_RS14195 (WP_014132057.1, 319 aa)
- AccB, Biotin carboxyl carrier protein (COG0511): KKY_RS07520 (WP_014130719.1, 164 aa)
- AccC, Biotin carboxylase (COG0439; EC 6.3.4.14): KKY_RS07525 (WP_014130720.1, 448 aa)
- AccD, Acetyl-CoA carboxylase beta subunit (COG0777; EC 6.4.1.2): KKY_RS17025 (WP_014132626.1, 330 aa)
- FabD, Malonyl CoA-acyl carrier protein transacylase (COG0331; EC 2.3.1.39): KKY_RS04880 (WP_014130197.1, 315 aa)
- FabH, 3-oxoacyl-[acyl-carrier-protein] synthase III (COG0332; EC 2.3.1.41;EC 2.3.1.180): KKY_RS05455 (WP_014130316.1, 325 aa)
- FabG, 3-oxoacyl-[acyl-carrier-protein] reductase (COG1028; EC 1.1.1.100): KKY_RS04885 (WP_014130198.1, 245 aa), KKY_RS04965 (WP_014130214.1, 303 aa), KKY_RS05915 (WP_014130406.1, 257 aa), KKY_RS07855 (WP_014130788.1, 259 aa), KKY_RS08415 (WP_014130901.1, 281 aa), KKY_RS10480 (WP_014131318.1, 252 aa), KKY_RS11295 (WP_014131481.1, 253 aa), KKY_RS11525 (WP_014131525.1, 267 aa), KKY_RS12200 (WP_041528744.1, 308 aa), KKY_RS12495 (WP_014131725.1, 243 aa), KKY_RS12500 (WP_014131726.1, 253 aa), KKY_RS12560 (WP_014131738.1, 254 aa), KKY_RS14765 (WP_014132178.1, 258 aa), KKY_RS18215 (WP_014132862.1, 250 aa), KKY_RS18730 (WP_014132965.1, 257 aa), KKY_RS18775 (WP_014132974.1, 261 aa), KKY_RS19275 (WP_014133071.1, 254 aa)
- FabA, 3-hydroxymyristoyl/3-hydroxydecanoyl-[acyl carrier protein] dehydratase (COG0764; EC 4.2.1.59): KKY_RS06475 (WP_014130516.1, 145 aa), KKY_RS16710 (WP_014132562.1, 171 aa)
- FabI, Enoyl-[acyl-carrier-protein] reductase (COG0623; EC 1.3.1.9): KKY_RS02790 (WP_014129773.1, 267 aa)
- FabB, 3-oxoacyl-[acyl-carrier-protein] synthase (COG0304; EC 2.3.1.41): KKY_RS04895 (WP_041529116.1, 421 aa), KKY_RS08920 (WP_014130999.1, 423 aa), KKY_RS16705 (WP_014132561.1, 408 aa)
- PaaJ, Acetyl-CoA acetyltransferase (COG0183; EC 2.3.1.9): KKY_RS01220 (WP_014129449.1, 401 aa), KKY_RS11265 (WP_014131475.1, 391 aa), KKY_RS11300 (WP_014131482.1, 413 aa), KKY_RS12280 (WP_014131681.1, 428 aa)
- FadB, 3-hydroxyacyl-CoA dehydrogenase (COG1250; EC 1.1.1.35): KKY_RS12285 (WP_014131682.1, 655 aa)
- CaiD, Enoyl-CoA hydratase/carnithine racemase (COG1024; EC 4.2.1.17;EC 4.2.1.149): KKY_RS00730 (WP_014129348.1, 258 aa), KKY_RS00740 (WP_041528953.1, 257 aa), KKY_RS11285 (WP_014131479.1, 257 aa), KKY_RS12285 (WP_014131682.1, 655 aa), KKY_RS13050 (WP_014131837.1, 254 aa), KKY_RS15120 (WP_014132248.1, 351 aa)
- CaiA, Acyl-CoA dehydrogenase (COG1960; EC 1.3.99.-): KKY_RS01720 (WP_014129551.1, 398 aa), KKY_RS05220 (WP_014130263.1, 383 aa), KKY_RS10260 (WP_014131270.1, 532 aa), KKY_RS12290 (WP_014131683.1, 827 aa)
- AcpP, Acyl carrier protein (COG0236): KKY_RS04890 (WP_014130199.1, 78 aa)
